Organism: Carlito syrichta. Proteins placed by automatic annotation (unreviewed entries).

Sub-pathway: glutaryl-CoA from L-lysine
Step 1 of 6: saccharopine dehydrogenase (NAD(+), L-glutamate-forming) (EC 1.5.1.9); saccharopine dehydrogenase (NADP(+), L-lysine-forming) (EC 1.5.1.8). Genes: AASS (A0A1U7TW70)
  L-saccharopine + NAD(+) + H2O = (S)-2-amino-6-oxohexanoate + L-glutamate + NADH + H(+) [RHEA:24520]
  L-saccharopine + NADP(+) + H2O = L-lysine + 2-oxoglutarate + NADPH + H(+) [RHEA:19373]
Step 6 of 6: dihydrolipoyllysine-residue succinyltransferase (EC 2.3.1.61). Genes: DLST (A0A1U7TX07)
  N(6)-[(R)-dihydrolipoyl]-L-lysyl-[protein] + succinyl-CoA = N(6)-[(R)-S(8)-succinyldihydrolipoyl]-L-lysyl-[protein] + CoA [RHEA:15213]

Pathway: L-lysine degradation via saccharopine pathway (amino-acid degradation) in Carlito syrichta.
